Organism: Petrimonas mucosa. Proteins placed by automatic annotation (unreviewed entries).

Sub-pathway: L-homocysteine from S-adenosyl-L-homocysteine
Step 1 of 1: adenosylhomocysteinase (EC 3.13.2.1). Genes: ahcY (ING2E5A_1839, A0A1G4G7Y4)
  S-adenosyl-L-homocysteine + H2O = L-homocysteine + adenosine [RHEA:21708]

Pathway: L-homocysteine biosynthesis (amino-acid biosynthesis) in Petrimonas mucosa.
